# Sulfur metabolism - Huiozyma naganishii
KEGG pathway kng00920
Organism: Huiozyma naganishii (Eukaryotes > Fungi > Ascomycetes > Saccharomycetes)
Projected from a reference pathway through KEGG orthologs, so not all of it need apply to this organism.
Class: Metabolism > Energy metabolism

Assimilatory sulfate reduction, sulfate => H2S (module M00176, complete in this genome)
1) Sulfate <=> Adenylyl sulfate. ATP + Sulfate <=> Diphosphate + Adenylyl sulfate (R00529, EC 2.7.7.4). Catalysed by sulfate adenylyltransferase: KNAG0G00870 (KNAG_0G00870).
2) Adenylyl sulfate => 3'-Phosphoadenylyl sulfate. ATP + Adenylyl sulfate <=> ADP + 3'-Phosphoadenylyl sulfate (R00509, EC 2.7.1.25). Catalysed by adenylylsulfate kinase: KNAG0A06820 (KNAG_0A06820).
3) 3'-Phosphoadenylyl sulfate => Sulfite. Thioredoxin + 3'-Phosphoadenylyl sulfate <=> Thioredoxin disulfide + Sulfite + Adenosine 3',5'-bisphosphate (R02021, EC 1.8.4.8). Catalysed by phosphoadenosine phosphosulfate reductase: KNAG0F03790 (KNAG_0F03790).
4) Sulfite <=> Hydrogen sulfide. Hydrogen sulfide + 3 NADP+ + 3 H2O <=> Sulfite + 3 NADPH + 3 H+ (R00858, EC 1.8.1.2). Catalysed by sulfite reductase (NADPH) flavoprotein alpha-component: KNAG0L01150 (KNAG_0L01150); sulfite reductase (NADPH) hemoprotein beta-component: KNAG0B06830 (KNAG_0B06830), KNAG0B06860 (KNAG_0B06860).

Further reactions
  O-Acetyl-L-serine + Hydrogen sulfide => L-Cysteine. O-Acetyl-L-serine + Hydrogen sulfide <=> L-Cysteine + Acetate (R00897, EC 2.5.1.47). Catalysed by cysteine synthase: KNAG0D03570 (KNAG_0D03570); O-acetylhomoserine/O-acetylserine sulfhydrylase: KNAG0I02920 (KNAG_0I02920).
  Sulfate <=> Adenylyl sulfate. ADP + Sulfate <=> Orthophosphate + Adenylyl sulfate (R00530, EC 2.7.7.5). Catalysed by sulfate adenylyltransferase (ADP) / ATP adenylyltransferase: KNAG0C00330 (KNAG_0C00330), KNAG0F00110 (KNAG_0F00110).
  3'-Phosphoadenylyl sulfate => Adenylyl sulfate. 3'-Phosphoadenylyl sulfate + H2O <=> Adenylyl sulfate + Orthophosphate (R00508, EC 3.1.3.7). Catalysed by 3'(2'), 5'-bisphosphate nucleotidase: KNAG0K01100 (KNAG_0K01100).
  O-Succinyl-L-homoserine + Hydrogen sulfide => Succinate + L-Homocysteine. O-Succinyl-L-homoserine + Hydrogen sulfide <=> L-Homocysteine + Succinate (R01288, EC 2.5.1.48). Catalysed by cystathionine gamma-synthase: KNAG0M00330 (KNAG_0M00330).
  Thiosulfate => Sulfite. Thiosulfate + Cyanide ion <=> Sulfite + Thiocyanate (R01931, EC 2.8.1.1). Catalysed by thiosulfate/3-mercaptopyruvate sulfurtransferase: KNAG0G02650 (KNAG_0G02650).
  L-Homoserine => O-Succinyl-L-homoserine. Succinyl-CoA + L-Homoserine <=> CoA + O-Succinyl-L-homoserine (R01777, EC 2.3.1.46). Catalysed by homoserine O-acetyltransferase/O-succinyltransferase: KNAG0F00420 (KNAG_0F00420).

Modules complete in this genome
  Assimilatory sulfate reduction, sulfate => H2S (M00176)
